Organism: Eragrostis curvula
Source: MapMan bin assignment (PLAZA 5.0)

Genes assigned to this bin (2):
- EJB05_15537
- EJB05_15538

MapMan bin: Amino acid metabolism > degradation > lysine > D-2-hydroxyglutarate dehydrogenase
Identifier: 4.2.4.4
Parent bin: Amino acid metabolism > degradation > lysine
